Protein modification > phosphorylation > protein serine/threonine phosphatase superfamily > PPP Fe-Zn-dependent phosphatase families > PP2A-class  phosphatase complexes > regulatory component B1
Physcomitrium patens, MapMan bin assignment (MapMan store resource 542)

Identifier: 18.4.25.1.2.3
Parent bin: Protein modification > phosphorylation > protein serine/threonine phosphatase superfamily > PPP Fe-Zn-dependent phosphatase families > PP2A-class  phosphatase complexes

Genes assigned to this bin (7):
- pp3c17_15560v3.1
- pp3c16_17970v3.1
- pp3c2_11020v3.1
- pp3c17_15690v3.1
- pp3c14_21060v3.1
- pp3c25_4390v3.1
- pp3c1_30380v3.1
